Organism: Davidia involucrata
Source: MapMan bin assignment (PLAZA 5.0)

Genes assigned to this bin (2):
- Dinv34071
- Dinv16730

MapMan bin: Solute transport > carrier-mediated transport > DMT superfamily > nucleobase cation transporter (UPS)
Identifier: 24.2.1.2
Parent bin: Solute transport > carrier-mediated transport > DMT superfamily
